EMBL GEMs Paracoccus sphaerophysae HAMBI 3106: Transport, Inner Membrane
Organism: Paracoccus sphaerophysae HAMBI 3106
125 reactions and 76 genes.
The model file names no subsystems; reactions are grouped by the subsystem or pathway that their identifiers have in BiGG, VMH, KEGG or MetaCyc, so a group may be only a fragment of its pathway.

1. 1,2 diacylglycerol transport via flipping (periplasm to cytoplasm, n-C16:0)
   1,2-Diacyl-sn-glycerol (dihexadecanoyl, n-C16:0) [periplasm] → 1,2-Diacyl-sn-glycerol (dihexadecanoyl, n-C16:0) [cytosol]

2. 1,2 diacylglycerol transport via flipping (periplasm to cytoplasm, n-C18:0)
   1,2-Diacyl-sn-glycerol (dioctadecanoyl, n-C18:0) [periplasm] → 1,2-Diacyl-sn-glycerol (dioctadecanoyl, n-C18:0) [cytosol]

3. 1,2 diacylglycerol transport via flipping (periplasm to cytoplasm, n-C18:1)
   1,2-Diacyl-sn-glycerol (dioctadec-11-enoyl, n-C18:1) [periplasm] → 1,2-Diacyl-sn-glycerol (dioctadec-11-enoyl, n-C18:1) [cytosol]

4. 2-Acyl-sn-glycero-3-phosphatidate (n-C14:0) transporter via facilitated diffusion (periplasm)
   2-tetradecanoyl-sn-glycerol 3-phosphate [periplasm] → 2-tetradecanoyl-sn-glycerol 3-phosphate [cytosol]

5. 2-Acyl-sn-glycero-3-phosphatidate (n-C16:0) transporter via facilitated diffusion (periplasm)
   2-hexadecanoyl-sn-glycerol 3-phosphate [periplasm] → 2-hexadecanoyl-sn-glycerol 3-phosphate [cytosol]

6. 2-Acyl-sn-glycero-3-phosphatidate (n-C16:1) transporter via facilitated diffusion (periplasm)
   2-hexadec-9-enoyl-sn-glycerol 3-phosphate [periplasm] → 2-hexadec-9-enoyl-sn-glycerol 3-phosphate [cytosol]

7. 2-Acyl-sn-glycero-3-phosphatidate (n-C18:0) transporter via facilitated diffusion (periplasm)
   2-octadecanoyl-sn-glycerol 3-phosphate [periplasm] → 2-octadecanoyl-sn-glycerol 3-phosphate [cytosol]

8. 2-Acyl-sn-glycero-3-phosphatidate (n-C18:1) transporter via facilitated diffusion (periplasm)
   2-octadec-11-enoyl-sn-glycerol 3-phosphate [periplasm] → 2-octadec-11-enoyl-sn-glycerol 3-phosphate [cytosol]

9. 2-Acyl-sn-glycero-3-phosphoethanolamine (n-C14:0) transporter via facilitated diffusion (periplasm)
   2-Acyl-sn-glycero-3-phosphoethanolamine (n-C14:0) [periplasm] → 2-Acyl-sn-glycero-3-phosphoethanolamine (n-C14:0) [cytosol]

10. 2-Acyl-sn-glycero-3-phosphoethanolamine (n-C14:1) transporter via facilitated diffusion (periplasm)
   2-Acyl-sn-glycero-3-phosphoethanolamine (n-C14:1) [periplasm] → 2-Acyl-sn-glycero-3-phosphoethanolamine (n-C14:1) [cytosol]

11. 2-Acyl-sn-glycero-3-phosphoethanolamine (n-C16:0) transporter via facilitated diffusion (periplasm)
   2-Acyl-sn-glycero-3-phosphoethanolamine (n-C16:0) [periplasm] → 2-Acyl-sn-glycero-3-phosphoethanolamine (n-C16:0) [cytosol]

12. 2-Acyl-sn-glycero-3-phosphoethanolamine (n-C16:1) transporter via facilitated diffusion (periplasm)
   2-Acyl-sn-glycero-3-phosphoethanolamine (n-C16:1) [periplasm] → 2-Acyl-sn-glycero-3-phosphoethanolamine (n-C16:1) [cytosol]

13. 2-Acyl-sn-glycero-3-phosphoethanolamine (n-C18:0) transporter via facilitated diffusion (periplasm)
   2-Acyl-sn-glycero-3-phosphoethanolamine (n-C18:0) [periplasm] → 2-Acyl-sn-glycero-3-phosphoethanolamine (n-C18:0) [cytosol]

14. 2-Acyl-sn-glycero-3-phosphoethanolamine (n-C18:1) transporter via facilitated diffusion (periplasm)
   2-Acyl-sn-glycero-3-phosphoethanolamine (n-C18:1) [periplasm] → 2-Acyl-sn-glycero-3-phosphoethanolamine (n-C18:1) [cytosol]

15. 2DHGLCNkt tpp
   H+ [periplasm] + 2-Dehydro-D-gluconate [periplasm] → H+ [cytosol] + 2-Dehydro-D-gluconate [cytosol]

16. 4 hydroxyphenylacetate transport in via proton symport periplasm
   H+ [periplasm] + 4-Hydroxyphenylacetate [periplasm] → H+ [cytosol] + 4-Hydroxyphenylacetate [cytosol]
   Genes: WP_036720610.1

17. Na+/Acetate symport (periplasm)
   Acetate [periplasm] + Sodium [periplasm] ⇌ Acetate [cytosol] + Sodium [cytosol]
   Genes: WP_036718482.1

18. L-alanine transport via ABC system (periplasm)
   ATP [cytosol] + H2O [cytosol] + L-Alanine [periplasm] → ADP [cytosol] + L-Alanine [cytosol] + H+ [cytosol] + Phosphate [cytosol]
   Genes: WP_036716328.1 and WP_036716867.1 and WP_036716869.1 and WP_036716874.1 and WP_036722676.1

19. D-alanyl-D-alanine (DalaDala) transport via ABC system (periplasm)
   ATP [cytosol] + H2O [cytosol] + D-Alanyl-D-alanine [periplasm] → ADP [cytosol] + D-Alanyl-D-alanine [cytosol] + H+ [cytosol] + Phosphate [cytosol]
   Genes: (WP_036719419.1 and WP_036719421.1 and WP_036720953.1 and WP_036721391.1 and WP_052042179.1) or (WP_036719419.1 and WP_036719421.1 and WP_036721391.1 and WP_036721741.1 and WP_052042179.1)

20. L-alanine transport in via sodium symport (periplasm)
   L-Alanine [periplasm] + Sodium [periplasm] → L-Alanine [cytosol] + Sodium [cytosol]
   Genes: WP_036716727.1

21. Allantoin transport in via proton symport (periplasm)
   Allantoin [periplasm] + H+ [periplasm] ⇌ Allantoin [cytosol] + H+ [cytosol]
   Genes: WP_036717119.1

22. L-aspartate transport via ABC system (periplasm), EC 3.6.3.21
   ATP [cytosol] + H2O [cytosol] + L-Aspartate [periplasm] → ADP [cytosol] + L-Aspartate [cytosol] + H+ [cytosol] + Phosphate [cytosol]
   Genes: WP_036720946.1 and WP_036720947.1 and WP_036720948.1 and WP_052042222.1

23. Butanol transport via proton symport (periplasm)
   H+ [periplasm] + Butanol [periplasm] ⇌ H+ [cytosol] + Butanol [cytosol]

24. Benzoate transport in via proton symport (periplasm)
   H+ [periplasm] + Benzoate [periplasm] → H+ [cytosol] + Benzoate [cytosol]
   Genes: WP_036720679.1

25. L-Cysteinylglycine (Cys-Gly) transport via ABC system (periplasm)
   ATP [cytosol] + H2O [cytosol] + Cys-Gly [periplasm] → ADP [cytosol] + Cys-Gly [cytosol] + H+ [cytosol] + Phosphate [cytosol]
   Genes: (WP_036719419.1 and WP_036719421.1 and WP_036720953.1 and WP_036721391.1 and WP_052042179.1) or (WP_036719419.1 and WP_036719421.1 and WP_036721391.1 and WP_036721741.1 and WP_052042179.1)

26. Choline transport via ABC system (periplasm)
   ATP [cytosol] + H2O [cytosol] + Choline [periplasm] → ADP [cytosol] + Choline [cytosol] + H+ [cytosol] + Phosphate [cytosol]
   Genes: (WP_036720617.1 and WP_036720816.1 and WP_052042201.1 and WP_084115818.1) or (WP_036720813.1 and WP_036720816.1 and WP_052042201.1 and WP_084115818.1)

27. CO2 transporter via diffusion (periplasm)
   CO2 [periplasm] ⇌ CO2 [cytosol]
   Genes: none (spontaneous)

28. D-alanine transport in via proton symport (periplasm)
   D-Alanine [periplasm] + H+ [periplasm] → D-Alanine [cytosol] + H+ [cytosol]

29. D-arabinose transport via proton antiport (periplasm)
   H+ [periplasm] + D Arabinose [cytosol] → H+ [cytosol] + D Arabinose [periplasm]
   Genes: WP_036718521.1 or WP_036721671.1

30. 1-deoxy-d-xyluose transport
   H+ [periplasm] + 1-deoxy-D-xylulose [periplasm] → 1-deoxy-D-xylulose [cytosol] + H+ [cytosol]

31. Ethanol reversible transport via diffusion (periplasm)
   Ethanol [periplasm] ⇌ Ethanol [cytosol]
   Genes: none (spontaneous)

32. Fatty-acid--CoA ligase (isobutanoate transport via vectoral Co-A coupling)
   ATP [cytosol] + Coenzyme A [cytosol] + H+ [periplasm] + Isobutyrate [periplasm] → AMP [cytosol] + H+ [cytosol] + Diphosphate [cytosol] + Isobutyryl-CoA [cytosol]
   Genes: WP_052042231.1

33. Fatty-acid--CoA ligase (butanoate transport via vectoral Co-A coupling)
   ATP [cytosol] + Coenzyme A [cytosol] + Butyrate (n-C4:0) [periplasm] + H+ [periplasm] → AMP [cytosol] + Butanoyl-CoA [cytosol] + H+ [cytosol] + Diphosphate [cytosol]
   Genes: WP_052042231.1

34. Fatty-acid--CoA ligase (isovalerate transport via vectoral Co-A coupling)
   ATP [cytosol] + Coenzyme A [cytosol] + H+ [periplasm] + 3-Methylbutanoic acid [periplasm] → AMP [cytosol] + H+ [cytosol] + Diphosphate [cytosol] + Isovaleryl-CoA [cytosol]
   Genes: WP_052042231.1

35. Iron (II) transport via ABC system (GTP) (periplasm)
   GTP [cytosol] + H2O [cytosol] + Fe2+ [periplasm] → Fe2+ [cytosol] + GDP [cytosol] + H+ [cytosol] + Phosphate [cytosol]
   Genes: WP_036722088.1

36. Iron (III) transport via ABC system (GTP) (periplasm)
   GTP [cytosol] + H2O [cytosol] + Fe3+ [periplasm] → Fe3+ [cytosol] + GDP [cytosol] + H+ [cytosol] + Phosphate [cytosol]
   Genes: WP_036722088.1

37. Sn-glycerol-3-phosphocholine transport via ABC system (periplasm)
   ATP [cytosol] + H2O [cytosol] + Sn-Glycero-3-phosphocholine [periplasm] → ADP [cytosol] + Sn-Glycero-3-phosphocholine [cytosol] + H+ [cytosol] + Phosphate [cytosol]
   Genes: (WP_036717213.1 and WP_036717222.1 and WP_036717224.1 and WP_052041873.1) or (WP_036717221.1 and WP_036717222.1 and WP_036717224.1 and WP_052041873.1) or (WP_036717222.1 and WP_036717224.1 and WP_036718077.1 and WP_052041873.1)

38. Sn-glycerol-3-phosphoethanolamine transport via ABC system (periplasm)
   ATP [cytosol] + H2O [cytosol] + Sn-Glycero-3-phosphoethanolamine [periplasm] → ADP [cytosol] + Sn-Glycero-3-phosphoethanolamine [cytosol] + H+ [cytosol] + Phosphate [cytosol]
   Genes: (WP_036717213.1 and WP_036717222.1 and WP_036717224.1 and WP_052041873.1) or (WP_036717221.1 and WP_036717222.1 and WP_036717224.1 and WP_052041873.1) or (WP_036717222.1 and WP_036717224.1 and WP_036718077.1 and WP_052041873.1)

39. Sn-glycerol-3-phosphoglycerol transport via ABC system (periplasm)
   ATP [cytosol] + H2O [cytosol] + Glycerophosphoglycerol [periplasm] → ADP [cytosol] + Glycerophosphoglycerol [cytosol] + H+ [cytosol] + Phosphate [cytosol]
   Genes: (WP_036717213.1 and WP_036717222.1 and WP_036717224.1 and WP_052041873.1) or (WP_036717221.1 and WP_036717222.1 and WP_036717224.1 and WP_052041873.1) or (WP_036717222.1 and WP_036717224.1 and WP_036718077.1 and WP_052041873.1)

40. D-galactose transport via ABC system (periplasm), EC 3.6.3.17
   ATP [cytosol] + H2O [cytosol] + D-Galactose [periplasm] → ADP [cytosol] + D-Galactose [cytosol] + H+ [cytosol] + Phosphate [cytosol]

41. D-galacturonate transport via proton symport, reversible (periplasm)
   D-Galacturonate [periplasm] + H+ [periplasm] ⇌ D-Galacturonate [cytosol] + H+ [cytosol]
   Genes: WP_036722393.1

42. D-gluconate transport via proton symport, reversible (periplasm)
   D-Gluconate [periplasm] + H+ [periplasm] ⇌ D-Gluconate [cytosol] + H+ [cytosol]

43. D-glucuronate transport via proton symport, reversible (periplasm)
   D-Glucuronate [periplasm] + H+ [periplasm] ⇌ D-Glucuronate [cytosol] + H+ [cytosol]
   Genes: WP_036722393.1

44. L-glutamate transport via ABC system (periplasm), EC 3.6.3.21
   ATP [cytosol] + H2O [cytosol] + L-Glutamate [periplasm] → ADP [cytosol] + L-Glutamate [cytosol] + H+ [cytosol] + Phosphate [cytosol]
   Genes: WP_036720946.1 and WP_036720947.1 and WP_036720948.1 and WP_052042222.1

45. Glycine betaine transport via ABC system (periplasm)
   ATP [cytosol] + H2O [cytosol] + Glycine betaine [periplasm] → ADP [cytosol] + Glycine betaine [cytosol] + H+ [cytosol] + Phosphate [cytosol]
   Genes: (WP_036716453.1 and WP_036716454.1 and WP_036716455.1) or (WP_036720617.1 and WP_036720816.1 and WP_052042201.1 and WP_084115818.1) or (WP_036720813.1 and WP_036720816.1 and WP_052042201.1 and WP_084115818.1)

46. Sn-Glycerol 2-phosphate transport via ABC system (periplasm)
   ATP [cytosol] + H2O [cytosol] + Glycerol 2-phosphate [periplasm] → ADP [cytosol] + Glycerol 2-phosphate [cytosol] + H+ [cytosol] + Phosphate [cytosol]
   Genes: (WP_036717213.1 and WP_036717222.1 and WP_036717224.1 and WP_052041873.1) or (WP_036717222.1 and WP_036717224.1 and WP_036718077.1 and WP_052041873.1)

47. Sn-Glycerol 3-phosphate transport via ABC system (periplasm), EC 3.6.3.20
   ATP [cytosol] + H2O [cytosol] + Glycerol 3-phosphate [periplasm] → ADP [cytosol] + Glycerol 3-phosphate [cytosol] + H+ [cytosol] + Phosphate [cytosol]
   Genes: (WP_036717213.1 and WP_036717222.1 and WP_036717224.1 and WP_052041873.1) or (WP_036717221.1 and WP_036717222.1 and WP_036717224.1 and WP_052041873.1) or (WP_036717222.1 and WP_036717224.1 and WP_036718077.1 and WP_052041873.1)

48. Glycolate transport via proton symport, reversible (periplasm)
   Glycolate [periplasm] + H+ [periplasm] ⇌ Glycolate [cytosol] + H+ [cytosol]
   Genes: WP_036718698.1

49. Glycolate transport via sodium symport (periplasm)
   Glycolate [periplasm] + Sodium [periplasm] → Glycolate [cytosol] + Sodium [cytosol]
   Genes: WP_036718482.1

50. Glycerol transport via channel (periplasm)
   Glycerol [cytosol] ⇌ Glycerol [periplasm]
   Genes: none (spontaneous)

51. Glycine transport in via sodium symport (periplasm)
   Glycine [periplasm] + Sodium [periplasm] → Glycine [cytosol] + Sodium [cytosol]
   Genes: WP_036716727.1

52. Glutathione export via ABC system (cytoplasm to periplasm)
   ATP [cytosol] + Reduced glutathione [cytosol] + H2O [cytosol] → ADP [cytosol] + H+ [cytosol] + Phosphate [cytosol] + Reduced glutathione [periplasm]

53. Guanine transport via diffusion (periplasm)
   Guanine [periplasm] ⇌ Guanine [cytosol]

54. H2O transport via diffusion (periplasm)
   H2O [periplasm] ⇌ H2O [cytosol]
   Genes: none (spontaneous)

55. H2s transport (periplasm)
   Hydrogen sulfide [cytosol] → Hydrogen sulfide [periplasm]
   Genes: none (spontaneous)

56. Hydrogen transport diffusion (periplasm)
   H2 [periplasm] ⇌ H2 [cytosol]
   Genes: none (spontaneous)

57. L-histidine transport via ABC system (periplasm), EC 3.6.3.21
   ATP [cytosol] + H2O [cytosol] + L-Histidine [periplasm] → ADP [cytosol] + H+ [cytosol] + L-Histidine [cytosol] + Phosphate [cytosol]
   Genes: (WP_036718829.1 and WP_036718835.1) or (WP_036720946.1 and WP_036720947.1 and WP_036720948.1 and WP_052042222.1) or (WP_036716328.1 and WP_036716867.1 and WP_036716869.1 and WP_036716874.1 and WP_036722676.1)

58. Hypoxanthine transport (periplasm)
   Hypoxanthine [periplasm] ⇌ Hypoxanthine [cytosol]

59. L-isoleucine transport via ABC system (periplasm)
   ATP [cytosol] + H2O [cytosol] + L-Isoleucine [periplasm] → ADP [cytosol] + H+ [cytosol] + L-Isoleucine [cytosol] + Phosphate [cytosol]
   Genes: WP_036720946.1 and WP_036720947.1 and WP_036720948.1 and WP_052042222.1

60. KDO(2)-lipid IV A transport via ABC system (periplasm)
   ATP [cytosol] + H2O [cytosol] + KDO(2)-lipid IV(A) [cytosol] → ADP [cytosol] + H+ [cytosol] + Phosphate [cytosol] + KDO(2)-lipid IV(A) [periplasm]
   Genes: WP_036716660.1 or WP_036720982.1

61. L-leucine transport via ABC system (periplasm)
   ATP [cytosol] + H2O [cytosol] + L-Leucine [periplasm] → ADP [cytosol] + H+ [cytosol] + L-Leucine [cytosol] + Phosphate [cytosol]
   Genes: (WP_036716328.1 and WP_036716332.1 and WP_036717531.1 and WP_036720871.1) or (WP_036720946.1 and WP_036720947.1 and WP_036720948.1 and WP_052042222.1) or (WP_036716328.1 and WP_036716867.1 and WP_036716869.1 and WP_036716874.1 and WP_036722676.1)

62. Methanol reversible transport via diffusion (periplasm)
   Methanol [periplasm] ⇌ Methanol [cytosol]
   Genes: none (spontaneous)

63. L-methionine transport via ABC system (periplasm)
   ATP [cytosol] + H2O [cytosol] + L-Methionine [periplasm] → ADP [cytosol] + H+ [cytosol] + L-Methionine [cytosol] + Phosphate [cytosol]
   Genes: WP_036720946.1 and WP_036720947.1 and WP_036720948.1 and WP_052042222.1

64. Methanesulfonate transport via ABC system (periplasm)
   ATP [cytosol] + H2O [cytosol] + Methanesulfonate [periplasm] → ADP [cytosol] + H+ [cytosol] + Methanesulfonate [cytosol] + Phosphate [cytosol]
   Genes: WP_036718103.1 and WP_036720270.1 and WP_052041921.1

65. NMN permease (periplasm)
   NMN [periplasm] → NMN [cytosol]

66. Nitrate transport in via proton symport (periplasm)
   H+ [periplasm] + Nitrate [periplasm] → H+ [cytosol] + Nitrate [cytosol]
   Genes: WP_036719280.1

67. Phosphatidate transport via ABC system (n-C12:0, periplasm)
   ATP [cytosol] + H2O [cytosol] + 1,2-didodecanoyl-sn-glycerol 3-phosphate [cytosol] → ADP [cytosol] + H+ [cytosol] + Phosphate [cytosol] + 1,2-didodecanoyl-sn-glycerol 3-phosphate [periplasm]
   Genes: WP_036716660.1 or WP_036720982.1 or WP_036721946.1

68. Phosphatidate transport via ABC system (n-C14:0, periplasm)
   ATP [cytosol] + H2O [cytosol] + 1,2-ditetradecanoyl-sn-glycerol 3-phosphate [cytosol] → ADP [cytosol] + H+ [cytosol] + Phosphate [cytosol] + 1,2-ditetradecanoyl-sn-glycerol 3-phosphate [periplasm]
   Genes: WP_036716660.1 or WP_036720982.1 or WP_036721946.1

69. Phosphatidate transport via ABC system (n-C14:1, periplasm)
   ATP [cytosol] + H2O [cytosol] + 1,2-ditetradec-7-enoyl-sn-glycerol 3-phosphate [cytosol] → ADP [cytosol] + H+ [cytosol] + Phosphate [cytosol] + 1,2-ditetradec-7-enoyl-sn-glycerol 3-phosphate [periplasm]
   Genes: WP_036716660.1 or WP_036720982.1 or WP_036721946.1

70. Phosphatidate transport via ABC system (n-C16:0, periplasm)
   ATP [cytosol] + H2O [cytosol] + 1,2-dihexadecanoyl-sn-glycerol 3-phosphate [cytosol] → ADP [cytosol] + H+ [cytosol] + Phosphate [cytosol] + 1,2-dihexadecanoyl-sn-glycerol 3-phosphate [periplasm]
   Genes: WP_036716660.1 or WP_036720982.1 or WP_036721946.1

71. Phosphatidate transport via ABC system (n-C16:1, periplasm)
   ATP [cytosol] + H2O [cytosol] + 1,2-dihexadec-9-enoyl-sn-glycerol 3-phosphate [cytosol] → ADP [cytosol] + H+ [cytosol] + Phosphate [cytosol] + 1,2-dihexadec-9-enoyl-sn-glycerol 3-phosphate [periplasm]
   Genes: WP_036716660.1 or WP_036720982.1 or WP_036721946.1

72. Phosphatidate transport via ABC system (n-C18:0, periplasm)
   ATP [cytosol] + H2O [cytosol] + 1,2-dioctadecanoyl-sn-glycerol 3-phosphate [cytosol] → ADP [cytosol] + H+ [cytosol] + Phosphate [cytosol] + 1,2-dioctadecanoyl-sn-glycerol 3-phosphate [periplasm]
   Genes: WP_036716660.1 or WP_036720982.1 or WP_036721946.1

73. Phosphatidate transport via ABC system (n-C18:1, periplasm)
   ATP [cytosol] + H2O [cytosol] + 1,2-dioctadec-11-enoyl-sn-glycerol 3-phosphate [cytosol] → ADP [cytosol] + H+ [cytosol] + Phosphate [cytosol] + 1,2-dioctadec-11-enoyl-sn-glycerol 3-phosphate [periplasm]
   Genes: WP_036716660.1 or WP_036720982.1 or WP_036721946.1

74. Phenylacetaldehyde reversible transport via proton symport (periplasm)
   H+ [periplasm] + Phenylacetaldehyde [periplasm] ⇌ H+ [cytosol] + Phenylacetaldehyde [cytosol]

75. Phenylacetic acid transport via sodium symport MSF
   Sodium [periplasm] + Phenylacetic acid [periplasm] ⇌ Sodium [cytosol] + Phenylacetic acid [cytosol]
   Genes: WP_036718482.1

76. Phosphatidylethanolamine transport via ABC system (n-C12:0, periplasm)
   ATP [cytosol] + H2O [cytosol] + Phosphatidylethanolamine (didodecanoyl, n-C12:0) [cytosol] → ADP [cytosol] + H+ [cytosol] + Phosphate [cytosol] + Phosphatidylethanolamine (didodecanoyl, n-C12:0) [periplasm]
   Genes: WP_036716660.1 or WP_036717397.1 or WP_036720982.1 or WP_036721946.1

77. Phosphatidylethanolamine transport via ABC system (n-C14:0, periplasm)
   ATP [cytosol] + H2O [cytosol] + Phosphatidylethanolamine (ditetradecanoyl, n-C14:0) [cytosol] → ADP [cytosol] + H+ [cytosol] + Phosphate [cytosol] + Phosphatidylethanolamine (ditetradecanoyl, n-C14:0) [periplasm]
   Genes: WP_036716660.1 or WP_036720982.1 or WP_036721946.1

78. Phosphatidylethanolamine transport via ABC system (n-C14:1, periplasm)
   ATP [cytosol] + H2O [cytosol] + Phosphatidylethanolamine (ditetradec-7-enoyl, n-C14:1) [cytosol] → ADP [cytosol] + H+ [cytosol] + Phosphate [cytosol] + Phosphatidylethanolamine (ditetradec-7-enoyl, n-C14:1) [periplasm]
   Genes: WP_036716660.1 or WP_036720982.1 or WP_036721946.1

79. Phosphatidylethanolamine transport via ABC system (n-C16:0, periplasm)
   ATP [cytosol] + H2O [cytosol] + Phosphatidylethanolamine (dihexadecanoyl, n-C16:0) [cytosol] → ADP [cytosol] + H+ [cytosol] + Phosphate [cytosol] + Phosphatidylethanolamine (dihexadecanoyl, n-C16:0) [periplasm]
   Genes: WP_036716660.1 or WP_036717397.1 or WP_036720982.1 or WP_036721946.1

80. Phosphatidylethanolamine transport via ABC system (n-C16:1, periplasm)
   ATP [cytosol] + H2O [cytosol] + Phosphatidylethanolamine (dihexadec-9enoyl, n-C16:1) [cytosol] → ADP [cytosol] + H+ [cytosol] + Phosphate [cytosol] + Phosphatidylethanolamine (dihexadec-9enoyl, n-C16:1) [periplasm]
   Genes: WP_036716660.1 or WP_036717397.1 or WP_036720982.1 or WP_036721946.1

81. Phosphatidylethanolamine transport via ABC system (n-C18:0, periplasm)
   ATP [cytosol] + H2O [cytosol] + Phosphatidylethanolamine (dioctadecanoyl, n-C18:0) [cytosol] → ADP [cytosol] + H+ [cytosol] + Phosphate [cytosol] + Phosphatidylethanolamine (dioctadecanoyl, n-C18:0) [periplasm]
   Genes: WP_036716660.1 or WP_036717397.1 or WP_036720982.1 or WP_036721946.1

82. Phosphatidylethanolamine transport via ABC system (n-C18:1, periplasm)
   ATP [cytosol] + H2O [cytosol] + Phosphatidylethanolamine (dioctadec-11-enoyl, n-C18:1) [cytosol] → ADP [cytosol] + H+ [cytosol] + Phosphate [cytosol] + Phosphatidylethanolamine (dioctadec-11-enoyl, n-C18:1) [periplasm]
   Genes: WP_036716660.1 or WP_036717397.1 or WP_036720982.1 or WP_036721946.1

83. Phosphatidylglycerol transport via ABC system (n-C12:0, periplasm)
   ATP [cytosol] + H2O [cytosol] + Phosphatidylglycerol (didodecanoyl, n-C12:0) [cytosol] → ADP [cytosol] + H+ [cytosol] + Phosphate [cytosol] + Phosphatidylglycerol (didodecanoyl, n-C12:0) [periplasm]
   Genes: WP_036716660.1 or WP_036720982.1 or WP_036721946.1

84. Phosphatidylglycerol transport via ABC system (n-C14:0, periplasm)
   ATP [cytosol] + H2O [cytosol] + Phosphatidylglycerol (ditetradecanoyl, n-C14:0) [cytosol] → ADP [cytosol] + H+ [cytosol] + Phosphate [cytosol] + Phosphatidylglycerol (ditetradecanoyl, n-C14:0) [periplasm]
   Genes: WP_036716660.1 or WP_036720982.1 or WP_036721946.1

85. Phosphatidylglycerol transport via ABC system (n-C14:1, periplasm)
   ATP [cytosol] + H2O [cytosol] + Phosphatidylglycerol (ditetradec-7-enoyl, n-C14:1) [cytosol] → ADP [cytosol] + H+ [cytosol] + Phosphate [cytosol] + Phosphatidylglycerol (ditetradec-7-enoyl, n-C14:1) [periplasm]
   Genes: WP_036716660.1 or WP_036720982.1 or WP_036721946.1

86. Phosphatidylglycerol transport via ABC system (n-C16:0, periplasm)
   ATP [cytosol] + H2O [cytosol] + Phosphatidylglycerol (dihexadecanoyl, n-C16:0) [cytosol] → ADP [cytosol] + H+ [cytosol] + Phosphate [cytosol] + Phosphatidylglycerol (dihexadecanoyl, n-C16:0) [periplasm]
   Genes: WP_036716660.1 or WP_036720982.1 or WP_036721946.1

87. Phosphatidylglycerol transport via ABC system (n-C16:1, periplasm)
   ATP [cytosol] + H2O [cytosol] + Phosphatidylglycerol (dihexadec-9-enoyl, n-C16:1) [cytosol] → ADP [cytosol] + H+ [cytosol] + Phosphate [cytosol] + Phosphatidylglycerol (dihexadec-9-enoyl, n-C16:1) [periplasm]
   Genes: WP_036716660.1 or WP_036720982.1 or WP_036721946.1

88. Phosphatidylglycerol transport via ABC system (n-C18:0, periplasm)
   ATP [cytosol] + H2O [cytosol] + Phosphatidylglycerol (dioctadecanoyl, n-C18:0) [cytosol] → ADP [cytosol] + H+ [cytosol] + Phosphate [cytosol] + Phosphatidylglycerol (dioctadecanoyl, n-C18:0) [periplasm]
   Genes: WP_036716660.1 or WP_036720982.1 or WP_036721946.1

89. Phosphatidylglycerol transport via ABC system (n-C18:1, periplasm)
   ATP [cytosol] + H2O [cytosol] + Phosphatidylglycerol (dioctadec-11-enoyl, n-C18:1) [cytosol] → ADP [cytosol] + H+ [cytosol] + Phosphate [cytosol] + Phosphatidylglycerol (dioctadec-11-enoyl, n-C18:1) [periplasm]
   Genes: WP_036716660.1 or WP_036720982.1 or WP_036721946.1

90. Phosphatidylglycerophosphate transport via ABC system (n-C12:0, periplasm)
   ATP [cytosol] + H2O [cytosol] + Phosphatidylglycerophosphate (didodecanoyl, n-C12:0) [cytosol] → ADP [cytosol] + H+ [cytosol] + Phosphate [cytosol] + Phosphatidylglycerophosphate (didodecanoyl, n-C12:0) [periplasm]
   Genes: WP_036716660.1 or WP_036717397.1 or WP_036720982.1 or WP_036721946.1

91. Phosphatidylglycerophosphate transport via ABC system (n-C14:0, periplasm)
   ATP [cytosol] + H2O [cytosol] + Phosphatidylglycerophosphate (ditetradecanoyl, n-C14:0) [cytosol] → ADP [cytosol] + H+ [cytosol] + Phosphate [cytosol] + Phosphatidylglycerophosphate (ditetradecanoyl, n-C14:0) [periplasm]
   Genes: WP_036716660.1 or WP_036720982.1 or WP_036721946.1

92. Phosphatidylglycerophosphate transport via ABC system (n-C14:1, periplasm)
   ATP [cytosol] + H2O [cytosol] + Phosphatidylglycerophosphate (ditetradec-7-enoyl, n-C14:1) [cytosol] → ADP [cytosol] + H+ [cytosol] + Phosphate [cytosol] + Phosphatidylglycerophosphate (ditetradec-7-enoyl, n-C14:1) [periplasm]
   Genes: WP_036716660.1 or WP_036720982.1 or WP_036721946.1

93. Phosphatidylglycerophosphate transport via ABC system (n-C16:0, periplasm)
   ATP [cytosol] + H2O [cytosol] + Phosphatidylglycerophosphate (dihexadecanoyl, n-C16:0) [cytosol] → ADP [cytosol] + H+ [cytosol] + Phosphate [cytosol] + Phosphatidylglycerophosphate (dihexadecanoyl, n-C16:0) [periplasm]
   Genes: WP_036716660.1 or WP_036717397.1 or WP_036720982.1 or WP_036721946.1

94. Phosphatidylglycerophosphate transport via ABC system (n-C16:1, periplasm)
   ATP [cytosol] + H2O [cytosol] + Phosphatidylglycerophosphate (dihexadec-9-enoyl, n-C16:1) [cytosol] → ADP [cytosol] + H+ [cytosol] + Phosphate [cytosol] + Phosphatidylglycerophosphate (dihexadec-9-enoyl, n-C16:1) [periplasm]
   Genes: WP_036716660.1 or WP_036717397.1 or WP_036720982.1 or WP_036721946.1

95. Phosphatidylglycerophosphate transport via ABC system (n-C18:0, periplasm)
   ATP [cytosol] + H2O [cytosol] + Phosphatidylglycerophosphate (dioctadecanoyl, n-C18:0) [cytosol] → ADP [cytosol] + H+ [cytosol] + Phosphate [cytosol] + Phosphatidylglycerophosphate (dioctadecanoyl, n-C18:0) [periplasm]
   Genes: WP_036716660.1 or WP_036717397.1 or WP_036720982.1 or WP_036721946.1

96. Phosphatidylglycerophosphate transport via ABC system (n-C18:1, periplasm)
   ATP [cytosol] + H2O [cytosol] + Phosphatidylglycerophosphate (dioctadec-11-enoyl, n-C18:1) [cytosol] → ADP [cytosol] + H+ [cytosol] + Phosphate [cytosol] + Phosphatidylglycerophosphate (dioctadec-11-enoyl, n-C18:1) [periplasm]
   Genes: WP_036716660.1 or WP_036717397.1 or WP_036720982.1 or WP_036721946.1

97. H+/Propionate symporter (periplasm)
   H+ [periplasm] + Propionate (n-C3:0) [periplasm] → H+ [cytosol] + Propionate (n-C3:0) [cytosol]

98. L-proline transport via ABC system (periplasm)
   ATP [cytosol] + H2O [cytosol] + L-Proline [periplasm] → ADP [cytosol] + H+ [cytosol] + Phosphate [cytosol] + L-Proline [cytosol]
   Genes: (WP_036716453.1 and WP_036716454.1 and WP_036716455.1) or (WP_036720946.1 and WP_036720947.1 and WP_036720948.1 and WP_052042222.1) or (WP_036716328.1 and WP_036716867.1 and WP_036716869.1 and WP_036716874.1 and WP_036722676.1)

99. L-proline reversible transport via proton symport (periplasm)
   H+ [periplasm] + L-Proline [periplasm] ⇌ H+ [cytosol] + L-Proline [cytosol]

100. L-Prolinylglycine (Pro-Gly) transport via ABC system (periplasm)
   ATP [cytosol] + H2O [cytosol] + L-Prolinylglycine [periplasm] → ADP [cytosol] + H+ [cytosol] + Phosphate [cytosol] + L-Prolinylglycine [cytosol]
   Genes: (WP_036719419.1 and WP_036719421.1 and WP_036720953.1 and WP_036721391.1 and WP_052042179.1) or (WP_036719419.1 and WP_036719421.1 and WP_036721391.1 and WP_036721741.1 and WP_052042179.1)

101. Putrescine transport via ABC system (periplasm), EC 3.6.3.31
   ATP [cytosol] + H2O [cytosol] + Putrescine [periplasm] → ADP [cytosol] + H+ [cytosol] + Phosphate [cytosol] + Putrescine [cytosol]
   Genes: (WP_036715944.1 and WP_036715945.1 and WP_036715947.1 and WP_036715950.1) or (WP_036718867.1 and WP_036718873.1 and WP_036719642.1 and WP_036719643.1) or (WP_036718867.1 and WP_036719642.1 and WP_036719643.1 and WP_036719669.1)

102. Pyruvate reversible transport via proton symport (periplasm)
   H+ [periplasm] + Pyruvate [periplasm] ⇌ H+ [cytosol] + Pyruvate [cytosol]

103. Salmochelin S4 transport via ABC system periplasm
   ATP [cytosol] + H2O [cytosol] + Salmochelin-S4 [cytosol] → ADP [cytosol] + H+ [cytosol] + Phosphate [cytosol] + Salmochelin-S4 [periplasm]
   Genes: WP_036720198.1

104. Spermidine transport via ABC system (periplasm), EC 3.6.3.31
   ATP [cytosol] + H2O [cytosol] + Spermidine [periplasm] → ADP [cytosol] + H+ [cytosol] + Phosphate [cytosol] + Spermidine [cytosol]
   Genes: (WP_036715944.1 and WP_036715945.1 and WP_036715947.1 and WP_036715950.1) or (WP_036718867.1 and WP_036718873.1 and WP_036719642.1 and WP_036719643.1) or (WP_036718867.1 and WP_036719642.1 and WP_036719643.1 and WP_036719669.1)

105. Taurine transport via ABC system (periplasm), EC 3.6.3.36
   ATP [cytosol] + H2O [cytosol] + Taurine [periplasm] → ADP [cytosol] + H+ [cytosol] + Phosphate [cytosol] + Taurine [cytosol]
   Genes: WP_036718103.1 and WP_036720270.1 and WP_052041921.1

106. Toluene transport via diffusion
   Toluene [periplasm] ⇌ Toluene [cytosol]

107. UHBZ1t LPAREN pp RPAREN
   H+ [periplasm] + 4-Hydroxybenzoate [periplasm] ⇌ 4-Hydroxybenzoate [cytosol] + H+ [cytosol]

108. Urea transport via facilitate diffusion (periplasm)
   Urea [periplasm] ⇌ Urea [cytosol]

109. L-valine transport via ABC system (periplasm)
   ATP [cytosol] + H2O [cytosol] + L-Valine [periplasm] → ADP [cytosol] + H+ [cytosol] + Phosphate [cytosol] + L-Valine [cytosol]
   Genes: WP_036720946.1 and WP_036720947.1 and WP_036720948.1 and WP_052042222.1

110. L-arabinose transport via proton symport (periplasm)
   L-Arabinose [periplasm] + H+ [periplasm] ⇌ L-Arabinose [cytosol] + H+ [cytosol]

111. L-arabinose transport via proton antiport (periplasm)
   L-Arabinose [cytosol] + H+ [periplasm] → H+ [cytosol] + L-Arabinose [periplasm]
   Genes: WP_036718521.1

112. L-arginine transport via ABC system (periplasm), EC 3.6.3.21
   ATP [cytosol] + H2O [cytosol] + L-Arginine [periplasm] → ADP [cytosol] + L-Arginine [cytosol] + H+ [cytosol] + Phosphate [cytosol]
   Genes: (WP_036718829.1 and WP_036718835.1) or (WP_036720946.1 and WP_036720947.1 and WP_036720948.1 and WP_052042222.1)

113. L-arginine transport out via proton antiport (cytoplasm to periplasm)
   L-Arginine [cytosol] + H+ [periplasm] → H+ [cytosol] + L-Arginine [periplasm]
   Genes: WP_036716457.1

114. L-cysteine uptake via ABC system (periplasm), EC 3.6.3.21
   ATP [cytosol] + H2O [cytosol] + L-Cysteine [periplasm] → ADP [cytosol] + L-Cysteine [cytosol] + H+ [cytosol] + Phosphate [cytosol]
   Genes: WP_036716480.1 and WP_036718829.1 and WP_036718832.1

115. L-cysteine export via facilitated transport
   L-Cysteine [cytosol] → L-Cysteine [periplasm]
   Genes: WP_036716658.1

116. Indole transport via proton symport, irreversible (periplasm)
   H+ [cytosol] + Indole [cytosol] → H+ [periplasm] + Indole [periplasm]
   Genes: WP_084115347.1 or (WP_036719489.1 and WP_052041769.1) or (WP_036719489.1 and WP_052041769.1 and WP_084115937.1)

117. Indole transport via proton symport, reversible (periplasm)
   H+ [periplasm] + Indole [periplasm] ⇌ H+ [cytosol] + Indole [cytosol]

118. Lactose transport via proton aniport (periplasm)
   Lactose [cytosol] + H+ [periplasm] → H+ [cytosol] + Lactose [periplasm]
   Genes: WP_036718521.1

119. Lactose transport via proton symport (periplasm)
   H+ [periplasm] + Lactose [periplasm] ⇌ H+ [cytosol] + Lactose [cytosol]

120. L-lysine transport via ABC system (periplasm), EC 3.6.3.21
   ATP [cytosol] + H2O [cytosol] + L-Lysine [periplasm] → ADP [cytosol] + H+ [cytosol] + L-Lysine [cytosol] + Phosphate [cytosol]
   Genes: (WP_036718829.1 and WP_036718835.1) or (WP_036716478.1 and WP_036716480.1 and WP_036718232.1 and WP_052041927.1)

121. L-lysine transport out via proton antiport (cytoplasm to periplasm)
   L-Lysine [cytosol] + H+ [periplasm] → H+ [cytosol] + L-Lysine [periplasm]
   Genes: WP_036716457.1 or WP_084115367.1

122. Melibiose transport in via symport (periplasm)
   H+ [periplasm] + Melibiose [periplasm] → H+ [cytosol] + Melibiose [cytosol]

123. Melibiose transport in via antiport (periplasm)
   Melibiose [cytosol] + H+ [periplasm] → H+ [cytosol] + Melibiose [periplasm]
   Genes: WP_036718521.1

124. L-threonine transport via ABC system (periplasm)
   ATP [cytosol] + H2O [cytosol] + L-Threonine [periplasm] → ADP [cytosol] + H+ [cytosol] + Phosphate [cytosol] + L-Threonine [cytosol]

125. L-threonine efflux transport via proton antiport (periplasm)
   L-Threonine [cytosol] + H+ [periplasm] → H+ [cytosol] + L-Threonine [periplasm]
   Genes: WP_036717734.1